MapMan bin: Amino acid metabolism > biosynthesis
Species: Chara braunii
Database: MapMan bin assignment (PLAZA 5.0)
Identifier: 4.1
Parent bin: Amino acid metabolism
Child terms with annotated genes: Amino acid metabolism > biosynthesis > glutamate family (31); Amino acid metabolism > biosynthesis > aspartate family (48); Amino acid metabolism > biosynthesis > pyruvate family (19); Amino acid metabolism > biosynthesis > serine family (14); Amino acid metabolism > biosynthesis > shikimate family (20)

Amino acid metabolism > biosynthesis > glutamate family (31):
CBR_g12535, CBR_g16006, CBR_g16075, CBR_g16944, CBR_g20356, CBR_g21822, CBR_g25815, CBR_g25818, CBR_g28659, CBR_g34489, CBR_g37250, CBR_g37471, CBR_g37699, CBR_g38963, CBR_g41148, CBR_g41475, CBR_g41476, CBR_g4356, CBR_g45391, CBR_g45683, CBR_g48324, CBR_g48741, CBR_g49684, CBR_g51240, CBR_g54059,
CBR_g55240, CBR_g5649, CBR_g61477, CBR_g8394, CBR_g84854, CBR_g8928

Amino acid metabolism > biosynthesis > aspartate family (48):
CBR_g8110, CBR_g49479, CBR_g29552, CBR_g24423, CBR_g8138, CBR_g8113, CBR_g48674, CBR_g34755, CBR_g169, CBR_g29560, CBR_g46280, CBR_g178, CBR_g24030, CBR_g26412, CBR_g16971, CBR_g30041, CBR_g2798, CBR_g20180, CBR_g69675, CBR_g168, CBR_g24144, CBR_g18887, CBR_g17055, CBR_g175, CBR_g23696,
CBR_g12222, CBR_g39791, CBR_g45651, CBR_g30597, CBR_g179, CBR_g3731, CBR_g39952, CBR_g57878, CBR_g24424, CBR_g3029, CBR_g28546, CBR_g4450, CBR_g32332, CBR_g53946, CBR_g41668, CBR_g46675, CBR_g42125, CBR_g48689, CBR_g46674, CBR_g24026, CBR_g8112, CBR_g46282, CBR_g20444

Amino acid metabolism > biosynthesis > pyruvate family (19):
CBR_g16971, CBR_g18887, CBR_g23345, CBR_g24423, CBR_g24424, CBR_g24441, CBR_g28546, CBR_g42125, CBR_g46674, CBR_g46675, CBR_g49479, CBR_g53549, CBR_g55786, CBR_g7976, CBR_g8110, CBR_g8112, CBR_g8113, CBR_g8138, CBR_g8420

Amino acid metabolism > biosynthesis > serine family (14):
CBR_g8610, CBR_g32072, CBR_g20077, CBR_g41302, CBR_g11952, CBR_g46439, CBR_g3076, CBR_g34176, CBR_g37694, CBR_g32074, CBR_g22982, CBR_g26147, CBR_g40496, CBR_g54970

Amino acid metabolism > biosynthesis > shikimate family (20):
CBR_g37169, CBR_g54020, CBR_g49487, CBR_g54018, CBR_g49999, CBR_g36499, CBR_g2957, GCP1, CBR_g2786, CBR_g81019, CBR_g32659, CBR_g41627, CBR_g36495, CBR_g20188, CBR_g23362, CBR_g6337, CBR_g26047, CBR_g54016, CBR_g48729, CBR_g10789
